L-tryptophan biosynthesis in Dickeya chrysanthemi Ech1591

Class: Amino-acid biosynthesis. Proteins placed by automatic annotation (unreviewed entries).

Sub-pathway: L-tryptophan from chorismate
Step 1 of 5: anthranilate synthase (EC 4.1.3.27). Genes: Dd1591_2172 (C6CIG9)
  chorismate + L-glutamine = anthranilate + pyruvate + L-glutamate + H(+) [RHEA:21732]
Step 2 of 5: anthranilate phosphoribosyltransferase (EC 2.4.2.18). Genes: trpD (Dd1591_2174, C6CIH1)
  N-(5-phospho-beta-D-ribosyl)anthranilate + diphosphate = 5-phospho-alpha-D-ribose 1-diphosphate + anthranilate [RHEA:11768]
Step 4 of 5: indole-3-glycerol-phosphate synthase (EC 4.1.1.48); phosphoribosylanthranilate isomerase (EC 5.3.1.24). Genes: trpF (Dd1591_2175, C6CIH2)
  1-(2-carboxyphenylamino)-1-deoxy-D-ribulose 5-phosphate + H(+) = (1S,2R)-1-C-(indol-3-yl)glycerol 3-phosphate + CO2 + H2O [RHEA:23476]
  N-(5-phospho-beta-D-ribosyl)anthranilate = 1-(2-carboxyphenylamino)-1-deoxy-D-ribulose 5-phosphate [RHEA:21540]
Step 5 of 5: tryptophan synthase (EC 4.2.1.20). Genes: trpB (Dd1591_2176, C6CIH4), trpA (Dd1591_2177, C6CIH5)
  (1S,2R)-1-C-(indol-3-yl)glycerol 3-phosphate + L-serine = D-glyceraldehyde 3-phosphate + L-tryptophan + H2O [RHEA:10532]
